MapMan bin: DNA damage response > interstrand crosslink (ICL) repair > repair factor (SNM)
Species: Medicago truncatula
Database: MapMan bin assignment (PLAZA 5.0)
Identifier: 14.8.1
Parent bin: DNA damage response > interstrand crosslink (ICL) repair

Genes assigned to this bin (1):
- Medtr7g084670
